A KEGG organism pathway
Organism: Neisseria canis (Prokaryotes > Bacteria > Betaproteobacteria > Neisseria)
Genes are placed on KEGG's reference pathway by orthology. The organism may not use every step.

## Reaction sequence 1
1. L-Aspartate => 4-Phospho-L-aspartate. ATP + L-Aspartate <=> ADP + 4-Phospho-L-aspartate (R00480, EC 2.7.2.4). Catalysed by aspartate kinase: lysC (NCTC10296_01441).
2. 4-Phospho-L-aspartate => L-Aspartate 4-semialdehyde. L-Aspartate 4-semialdehyde + Orthophosphate + NADP+ <=> 4-Phospho-L-aspartate + NADPH + H+ (R02291, EC 1.2.1.11). Catalysed by aspartate-semialdehyde dehydrogenase: asd (NCTC10296_00191).
3. L-Aspartate 4-semialdehyde <=> L-Homoserine. L-Homoserine + NAD+ <=> L-Aspartate 4-semialdehyde + NADH + H+ (R01773, EC 1.1.1.3). Catalysed by homoserine dehydrogenase: hom (NCTC10296_01237). Alternatively: L-Homoserine + NADP+ <=> L-Aspartate 4-semialdehyde + NADPH + H+ (R01775, EC 1.1.1.3). Catalysed by homoserine dehydrogenase: hom.
4. L-Homoserine => O-Phospho-L-homoserine. ATP + L-Homoserine <=> ADP + O-Phospho-L-homoserine (R01771, EC 2.7.1.39). Catalysed by homoserine kinase type II: thrB (NCTC10296_00461).
5. O-Phospho-L-homoserine => L-Threonine. O-Phospho-L-homoserine + H2O <=> L-Threonine + Orthophosphate (R01466, EC 4.2.3.1). Catalysed by threonine synthase: thrC (NCTC10296_01886).

## Reaction sequence 2
1. Glycine + Lipoylprotein <=> [Protein]-S8-aminomethyldihydrolipoyllysine + CO2 (R03425, EC 1.4.4.2). Catalysed by glycine cleavage system P protein (glycine dehydrogenase): gcvP (NCTC10296_01094).
2. [Protein]-S8-aminomethyldihydrolipoyllysine + Tetrahydrofolate <=> Dihydrolipoylprotein + 5,10-Methylenetetrahydrofolate + Ammonia (R04125, EC 2.1.2.10). Catalysed by glycine cleavage system T protein (aminomethyltransferase): gcvT (NCTC10296_00339).
3. Dihydrolipoylprotein => Lipoylprotein. Dihydrolipoylprotein + NAD+ <=> Lipoylprotein + NADH + H+ (R03815, EC 1.8.1.4). Catalysed by dihydrolipoyl dehydrogenase: pdhD (NCTC10296_00323), lpdA (NCTC10296_01893), lpd (NCTC10296_02248).
4. From the substrate of step 2: Glycine + Tetrahydrofolate => Ammonia + 5,10-Methylenetetrahydrofolate. Glycine + Tetrahydrofolate + NAD+ <=> 5,10-Methylenetetrahydrofolate + Ammonia + CO2 + NADH + H+ (R01221, EC 1.4.1.27). Catalysed by glycine cleavage system P protein (glycine dehydrogenase): gcvP; dihydrolipoyl dehydrogenase: pdhD, lpdA, lpd; glycine cleavage system T protein (aminomethyltransferase): gcvT; glycine cleavage system H protein: gcvH (NCTC10296_00336).

## Reaction sequence 3 (genes listed for only part of it)
1. 3-Phospho-D-glycerate <=> 3-Phosphonooxypyruvate. Reaction R01513. No gene is listed for this step.
2. 3-Phosphonooxypyruvate <=> O-Phospho-L-serine. O-Phospho-L-serine + 2-Oxoglutarate <=> 3-Phosphonooxypyruvate + L-Glutamate (R04173, EC 2.6.1.52). Catalysed by phosphoserine aminotransferase: serC (NCTC10296_01340).
3. O-Phospho-L-serine => L-Serine. O-Phospho-L-serine + H2O <=> L-Serine + Orthophosphate (R00582, EC 3.1.3.3). Catalysed by phosphoserine phosphatase: serB (NCTC10296_01305).

## Further reactions
  Glycine <=> L-Serine. 5,10-Methylenetetrahydrofolate + Glycine + H2O <=> Tetrahydrofolate + L-Serine (R00945, EC 2.1.2.1). Catalysed by glycine hydroxymethyltransferase: glyA (NCTC10296_01838).
  L-Serine => Pyruvate. L-Serine <=> Pyruvate + Ammonia (R00220, EC 4.3.1.19). Catalysed by threonine dehydratase: ilvA (NCTC10296_02147).
  Betaine aldehyde => Betaine. Betaine aldehyde + NAD+ + H2O <=> Betaine + NADH + 2 H+ (R02565, EC 1.2.1.8). Catalysed by betaine-aldehyde dehydrogenase: betB (NCTC10296_00387).
  Betaine aldehyde => Betaine. Betaine aldehyde + NADP+ + H2O <=> Betaine + NADPH + 2 H+ (R02566, EC 1.2.1.8). Catalysed by betaine-aldehyde dehydrogenase: betB.
  L-Threonine <=> Glycine. L-Threonine <=> Glycine + Acetaldehyde (R00751, EC 4.1.2.48). Catalysed by threonine aldolase: ltaE (NCTC10296_00679).
  Glycine <=> L-Allothreonine. L-Allothreonine <=> Glycine + Acetaldehyde (R06171, EC 4.1.2.48). Catalysed by threonine aldolase: ltaE.
  L-Allothreonine => L-2-Amino-3-oxobutanoic acid. L-Allothreonine + NADP+ <=> L-2-Amino-3-oxobutanoic acid + NADPH + H+ (R10851, EC 1.1.1.381). Catalysed by 3-hydroxy acid dehydrogenase / malonic semialdehyde reductase: ydfG (NCTC10296_01184).
  L-Threonine => 2-Oxobutanoate. L-Threonine <=> 2-Oxobutanoate + Ammonia (R00996, EC 4.3.1.19). Catalysed by threonine dehydratase: ilvA.
  L-Serine <=> D-Serine (R00589, EC 5.1.1.10). Catalysed by amino-acid racemase: ygeA (NCTC10296_00335).
  L-Serine => Phosphatidylserine. CDP-diacylglycerol + L-Serine <=> CMP + Phosphatidylserine (R01800, EC 2.7.8.8). Catalysed by CDP-diacylglycerol---serine O-phosphatidyltransferase: NCTC10296_01202.
  L-Serine => L-Tryptophan. L-Serine + Indoleglycerol phosphate <=> L-Tryptophan + D-Glyceraldehyde 3-phosphate + H2O (R02722, EC 4.2.1.20). Catalysed by tryptophan synthase alpha chain: trpA (NCTC10296_00297); tryptophan synthase beta chain: trpB_1 (NCTC10296_01179), trpB_2 (NCTC10296_01445).
  D-Glycerate <=> Hydroxypyruvate. D-Glycerate + NAD+ <=> Hydroxypyruvate + NADH + H+ (R01388, EC 1.1.1.29). Catalysed by glycerate dehydrogenase: hprA (NCTC10296_00937).
  D-Glycerate => 2-Phospho-D-glycerate. D-Glycerate + ATP <=> 2-Phospho-D-glycerate + ADP (R08572, EC 2.7.1.165). Catalysed by glycerate 2-kinase: glxK (NCTC10296_02025).
  2-Phospho-D-glycerate <=> 3-Phospho-D-glycerate (R01518, EC 5.4.2.11). Catalysed by 2,3-bisphosphoglycerate-dependent phosphoglycerate mutase: gpmA_1 (NCTC10296_00664).

The pathway described above: Glycine, serine and threonine metabolism - Neisseria canis
KEGG pathway nci00260
Class: Metabolism > Amino acid metabolism

Serine is derived from 3-phospho-D-glycerate, an intermediate of glycolysis, and glycine is derived from serine. Threonine is an essential amino acid, which animals cannot synthesize. In bacteria and plants, threonine is derived from aspartate.

## Modules complete in this genome
  Threonine biosynthesis, aspartate => homoserine => threonine (M00018)
  Glycine cleavage system (M00621)
